Pathway: Nonribosomal peptide structures - Thermococcus aciditolerans
KEGG pathway them01054
Organism: Thermococcus aciditolerans (Prokaryotes > Archaea > Methanobacteriota > Thermococcus)
Derived from the reference map by orthology, which does not show that the pathway is active here.
Class: Metabolism > Metabolism of terpenoids and polyketides

[Genes]
FPV09_02125: amino acid racemase [K01779; EC 5.1.1.13]
FPV09_02210: aspartate/glutamate racemase family protein [K01779; EC 5.1.1.13]
